L-isoleucine biosynthesis in Georgenia ruanii

Class: Amino-acid biosynthesis. Proteins placed by automatic annotation (unreviewed entries).

Sub-pathway: 2-oxobutanoate from L-threonine
Step 1 of 1: threonine ammonia-lyase (EC 4.3.1.19). Genes: GB882_05505 (A0A7J9UU26)
  L-threonine = 2-oxobutanoate + NH4(+) [RHEA:22108]

Sub-pathway: 2-oxobutanoate from pyruvate
Step 1 of 3: (R)-citramalate synthase (EC 2.3.3.21). Genes: GB882_16155 (A0A7J9V003)
  pyruvate + acetyl-CoA + H2O = (3R)-citramalate + CoA + H(+) [RHEA:19045]

Sub-pathway: L-isoleucine from 2-oxobutanoate
Step 1 of 4: acetolactate synthase (EC 2.2.1.6). Genes: GB882_16180 (A0A7J9UZY8), ilvN (GB882_16175, A0A7J9V252)
  2 pyruvate + H(+) = (2S)-2-acetolactate + CO2 [RHEA:25249]
Step 2 of 4: ketol-acid reductoisomerase (NADP(+)) (EC 1.1.1.86); ketol-acid reductoisomerase [NAD(P)(+)] (EC 1.1.1.383). Genes: ilvC (GB882_16170, A0A7J9UZZ0)
  (2R)-2,3-dihydroxy-3-methylbutanoate + NADP(+) = (2S)-2-acetolactate + NADPH + H(+) [RHEA:22068]
  (2R,3R)-2,3-dihydroxy-3-methylpentanoate + NADP(+) = (S)-2-ethyl-2-hydroxy-3-oxobutanoate + NADPH + H(+) [RHEA:13493]
Step 3 of 4: dihydroxy-acid dehydratase (EC 4.2.1.9). Genes: ilvD (GB882_16205, A0A7J9V009)
  (2R,3R)-2,3-dihydroxy-3-methylpentanoate = (S)-3-methyl-2-oxopentanoate + H2O [RHEA:27694]
  (2R)-2,3-dihydroxy-3-methylbutanoate = 3-methyl-2-oxobutanoate + H2O [RHEA:24809]
Step 4 of 4: branched-chain-amino-acid transaminase (EC 2.6.1.42). Genes: GB882_16160 (A0A7J9UZY9)
  L-isoleucine + 2-oxoglutarate = (S)-3-methyl-2-oxopentanoate + L-glutamate [RHEA:24801]
  L-leucine + 2-oxoglutarate = 4-methyl-2-oxopentanoate + L-glutamate [RHEA:18321]
  L-valine + 2-oxoglutarate = 3-methyl-2-oxobutanoate + L-glutamate [RHEA:24813]
